Peptidoglycan biosynthesis in Sulfurovum lithotrophicum

Class: Cell wall biogenesis. Proteins placed by automatic annotation (unreviewed entries).

Member: D-alanine--D-alanine ligase (EC 6.3.2.4). Genes: ddl (YH65_10170, A0A7U4RRA5)
  2 D-alanine + ATP = D-alanyl-D-alanine + ADP + phosphate + H(+) [RHEA:11224]
Member: UDP-N-acetylmuramate dehydrogenase (EC 1.3.1.98). Genes: murB (YH65_10270, A0A7U4M2M1)
  UDP-N-acetyl-alpha-D-muramate + NADP(+) = UDP-N-acetyl-3-O-(1-carboxyvinyl)-alpha-D-glucosamine + NADPH + H(+) [RHEA:12248]
Member: glutamate racemase (EC 5.1.1.3). Genes: murI (YH65_02440, A0A7U4M025)
  L-glutamate = D-glutamate [RHEA:12813]
Member: UDP-N-acetylmuramoyl-L-alanine--D-glutamate ligase (EC 6.3.2.9). Genes: murD (YH65_00655, A0A7U4RPV7)
  UDP-N-acetyl-alpha-D-muramoyl-L-alanine + D-glutamate + ATP = UDP-N-acetyl-alpha-D-muramoyl-L-alanyl-D-glutamate + ADP + phosphate + H(+) [RHEA:16429]
Member: UDP-N-acetylglucosamine 1-carboxyvinyltransferase (EC 2.5.1.7). Genes: murA (YH65_05765, A0A7U4RQR2)
  phosphoenolpyruvate + UDP-N-acetyl-alpha-D-glucosamine = UDP-N-acetyl-3-O-(1-carboxyvinyl)-alpha-D-glucosamine + phosphate [RHEA:18681]
Member: peptidoglycan glycosyltransferase (EC 2.4.99.28). Genes: YH65_09410 (A0A7U4RRP1)
  [GlcNAc-(1->4)-Mur2Ac(oyl-L-Ala-gamma-D-Glu-L-Lys-D-Ala-D-Ala)](n)-di-trans,octa-cis-undecaprenyl diphosphate + beta-D-GlcNAc-(1->4)-Mur2Ac(oyl-L-Ala-gamma-D-Glu-L-Lys-D-Ala-D-Ala)-di-trans,octa-cis-undecaprenyl diphosphate = [GlcNAc-(1->4)-Mur2Ac(oyl-L-Ala-gamma-D-Glu-L-Lys-D-Ala-D-Ala)](n+1)-di-trans,octa-cis-undecaprenyl diphosphate + di-trans,octa-cis-undecaprenyl diphosphate + H(+) [RHEA:23708]
Member: phospho-N-acetylmuramoyl-pentapeptide-transferase (EC 2.7.8.13). Genes: mraY (YH65_00660, A0A7U4LZH9)
  UDP-N-acetyl-alpha-D-muramoyl-L-alanyl-gamma-D-glutamyl-meso-2,6-diaminopimeloyl-D-alanyl-D-alanine + di-trans,octa-cis-undecaprenyl phosphate = di-trans,octa-cis-undecaprenyl diphospho-N-acetyl-alpha-D-muramoyl-L-alanyl-D-glutamyl-meso-2,6-diaminopimeloyl-D-alanyl-D-alanine + UMP [RHEA:28386]
Member: undecaprenyldiphospho-muramoylpentapeptide beta-N-acetylglucosaminyltransferase (EC 2.4.1.227). Genes: murG (YH65_09445, A0A7U4M2B9)
  di-trans,octa-cis-undecaprenyl diphospho-N-acetyl-alpha-D-muramoyl-L-alanyl-D-glutamyl-meso-2,6-diaminopimeloyl-D-alanyl-D-alanine + UDP-N-acetyl-alpha-D-glucosamine = di-trans,octa-cis-undecaprenyl diphospho-[N-acetyl-alpha-D-glucosaminyl-(1->4)]-N-acetyl-alpha-D-muramoyl-L-alanyl-D-glutamyl-meso-2,6-diaminopimeloyl-D-alanyl-D-alanine + UDP + H(+) [RHEA:31227]
Other members. Genes: YH65_00235 (A0A7U4LZD9), YH65_04085 (A0A7U4M0N2), murJ (YH65_07565, A0A7U4M1Q8), YH65_07365 (A0A7U4M1R0), YH65_09160 (A0A7U4M273), YH65_10510 (A0A7U4M2P2), YH65_10955 (A0A7U4M2U3), YH65_10280 (A0A7U4M2Z6), YH65_07525 (A0A7U4M345), YH65_04960 (A0A7U4RQJ3), YH65_07530 (A0A7U4RQU6), YH65_10290 (A0A7U4RRF9)
